Ergothioneine biosynthesis in Nocardia neocaledoniensis

Class: Amino-acid biosynthesis. Proteins placed by automatic annotation (unreviewed entries).

Member: glutamate--cysteine ligase (EC 6.3.2.2). Genes: egtA (DFR69_109177, A0A317NAC8)
  L-cysteine + L-glutamate + ATP = gamma-L-glutamyl-L-cysteine + ADP + phosphate + H(+) [RHEA:13285]
Member: L-histidine N(alpha)-methyltransferase (EC 2.1.1.44). Genes: egtD (DFR69_109180, A0A317NB96)
  L-histidine + 3 S-adenosyl-L-methionine = hercynine + 3 S-adenosyl-L-homocysteine + 3 H(+) [RHEA:38471]
Member: gamma-glutamyl hercynylcysteine S-oxide synthase (EC 1.14.99.50). Genes: egtB (DFR69_109178, A0A317NB63)
  gamma-L-glutamyl-L-cysteine + hercynine + O2 = gamma-L-glutamyl-hercynylcysteine S-oxide + H2O [RHEA:42672]
Member: gamma-glutamyl hercynylcysteine S-oxide hydrolase (EC 3.5.1.118). Genes: egtC (DFR69_109179, A0A317NBH7)
  gamma-L-glutamyl-hercynylcysteine S-oxide + H2O = S-(hercyn-2-yl)-L-cysteine S-oxide + L-glutamate [RHEA:42684]
Member: hercynylcysteine S-oxide lyase (EC 4.4.1.36). Genes: egtE (DFR69_109176, A0A317NAW0)
  S-(hercyn-2-yl)-L-cysteine S-oxide + AH2 + H(+) = ergothioneine + pyruvate + A + NH4(+) [RHEA:42688]
